Betaine biosynthesis via choline pathway in Pseudorhizobium flavum

Class: Amine and polyamine biosynthesis. Proteins placed by automatic annotation (unreviewed entries).

Sub-pathway: betaine from betaine aldehyde
Step 1 of 1: betaine-aldehyde dehydrogenase (EC 1.2.1.8). Genes: betB (HNQ75_002988, A0A7W9YZ47)
  betaine aldehyde + NAD(+) + H2O = glycine betaine + NADH + 2 H(+) [RHEA:15305]
Step 1 of 1: betaine-aldehyde dehydrogenase (EC 1.2.1.8); choline dehydrogenase (EC 1.1.99.1). Genes: betA (HNQ75_002989, A0A7W9Z0P5)
  betaine aldehyde + NAD(+) + H2O = glycine betaine + NADH + 2 H(+) [RHEA:15305]
  choline + A = betaine aldehyde + AH2 [RHEA:17433]

Not placed at a step:
Other members. Genes: betI (HNQ75_002987, A0A7W9YZX3)
